Target: CK137956
Organism: Mus musculus (translated from human by orthology)
Identifier: B1AYM9

Regulation collected from pathway and interaction resources:
Trim28 (Transcription intermediary factor 1-beta) regulates transcription of CK137956 [PAZAR; PMID 17542650]
Binding partners, no direction known: Atxn1 [HPRD, HuRI, IntAct, Lit-BM-17, SPIKE; PMID 16713569, 25416956, 32296183, 32814053, 17145710]; Banp [HINT, IntAct; PMID 26871637, 25416956, 31515488]; Dazap2 [HPRD, HuRI, IntAct; PMID 16189514, 25416956, 32296183]; Gorasp2 [HuRI, IntAct; PMID 25416956, 29892012, 32296183]; Gse1 [HuRI, IntAct; PMID 25416956, 29892012, 32296183]; Hnrnpf [HuRI, IntAct; PMID 25416956, 32296183]; Mapk1ip1l [HPRD, IntAct; PMID 16189514, 25416956, 32814053]; Nfkbid [HuRI, IntAct; PMID 25416956, 31515488, 32296183]; Oip5 [HuRI, IntAct; PMID 25416956, 32296183]; Plekhb2 [HuRI, IntAct; PMID 25416956, 32296183]; Rad51d [HINT, IntAct; PMID 25910212, 25416956]; Rbpms [HPRD, IntAct; PMID 16189514, 25416956]; Tle5 [HuRI, InnateDB; PMID 25416956]; Ubqln4 [HPRD, SPIKE; PMID 16713569, 17145710]; Uso1 [HINT, HPRD; PMID 33961781, 16189514]; Vps37c [HuRI, IntAct; PMID 25416956, 32296183]